NAD Salvage (SMP0407074)

Organism: Proteus mirabilis ATCC 29906
Category: Metabolite Pathway / Metabolic
Propagated by homology from SMP0000850

Summary
NAD molecules have a relatively short half-life. NAD can be degraded by enzymes, and the degraded NAD molecule can be recouped by NAD salvage cycles. NAD salvage cycles can be used for recycling degraded NAD products such as nicotinamide and nicotinamide D-ribonucleotide. NAD salvage cycles can also be used for absorption of exogenous NAD+. NAD reacts spontaneously with water resulting in the release of hydrogen ion, AMP and beta-nicotinamide D-ribonucleotide. This enzyme can either interact spontaneously with water resulting in the release of D-ribofuranose 5-phosphate, hydrogen ion and Nacinamide. On the other hand beta-nicotinamide D-ribonucleotide can also react with water through NMN amidohydrolase resulting in ammonium, and Nicotinate beta-D-ribonucleotide. Also it can interact with water spontaneously resulting in the release of phosphate resulting in a Nicotinamide riboside. Niacinamide interacts with water through a nicotinamidase resulting in a release of ammonium and nicotinic acid. Nicotinic acid interacts with water and phosphoribosyl pyrophosphate through an ATP driven nicotinate phosphoribosyltransferase resulting in the release of ADP, pyrophosphate and phosphate and nicotinate beta-D-ribonucleotide. Nicotinamide riboside interacts with an ATP driven NadR DNA-binding transcriptional repressor and NMN adenylyltransferase (Escherichia coli) resulting in a ADP, hydrogen ion and beta-nicotinamide D-ribonucleotide. The latter interacts with ATP and hydrogen ions through NadR DNA-binding transcriptional repressor and NMN adenylyltransferase resulting in pyrophosphate and NAD. Nicotinate beta-D-ribonucleotide is adenylated through the interaction with ATP and a hydrogen ion through a nicotinate-mononucleotide adenylyltransferase resulting in pyrophosphate and Nicotinic acid adenine dinucleotide. Nicotinic acid adenine dinucleotide interacts with L-glutamine and water through an ATP driven NAD synthease, NH3-dependent resulting in AMP, pyrophosphate, hydrogen ion, L-glutamic acid and NAD.

Reactions among these elements
1. β-nicotinamide D-ribonucleotide + Water => Hydrogen Ion + D-ribofuranose 5-phosphate 	 + Niacinamide

Compounds and other labels in the diagram
Ammonium; D-ribofuranose 5-phosphate 	; L-Glutamic acid; L-Glutamine; NAD; NADP; Niacinamide; Nicotinamide riboside; nicotinate β-D-ribonucleotide; Nicotinic acid; Nicotinic acid adenine dinucleotide; Phosphoribosyl pyrophosphate; β-nicotinamide D-ribonucleotide